MapMan bin: Cellular respiration > oxidative phosphorylation > NADH dehydrogenase complex > non-core modules > alpha subcomplex > component NDUFA13
Species: Micromonas commoda
Database: MapMan bin assignment (PLAZA 5.0)
Identifier: 2.4.1.4.1.10
Parent bin: Cellular respiration > oxidative phosphorylation > NADH dehydrogenase complex > non-core modules > alpha subcomplex

Genes assigned to this bin (1):
- MCO16G128
